# Ascorbate and aldarate metabolism - Megasphaera elsdenii
KEGG pathway med00053
Organism: Megasphaera elsdenii (Prokaryotes > Bacteria > other Bacillota > Megasphaera)
Genes are placed on KEGG's reference pathway by orthology. The organism may not use every step.
Class: Metabolism > Carbohydrate metabolism

## UDP-GlcA/GalA biosynthesis, UDP-Glc => UDP-GlcA => UDP-GalA (module M00999, complete in this genome)
1) UDP-glucose => UDP-glucuronate. UDP-glucose + H2O + 2 NAD+ <=> UDP-glucuronate + 2 NADH + 2 H+ (R00286, EC 1.1.1.22). Catalysed by UDPglucose 6-dehydrogenase: MELS_0819, MELS_1744.
2) UDP-glucuronate <=> UDP-D-galacturonate (R01385, EC 5.1.3.6). Catalysed by UDP-glucuronate 4-epimerase: MELS_1742.

## Further reactions
  D-Glucuronolactone <=> D-Glucarate. D-Glucuronolactone + NAD+ + 2 H2O <=> D-Glucarate + NADH + H+ (R02957, EC 1.2.1.3). Catalysed by aldehyde dehydrogenase (NAD+): MELS_1156, MELS_2160.
  2,5-Dioxopentanoate <=> 2-Oxoglutarate. 2,5-Dioxopentanoate + NADP+ + H2O <=> 2-Oxoglutarate + NADPH + H+ (R00264, EC 1.2.1.3). Catalysed by aldehyde dehydrogenase (NAD+): MELS_1156, MELS_2160.

## Modules complete in this genome
  UDP-GlcA/GalA biosynthesis, UDP-Glc => UDP-GlcA => UDP-GalA (M00999)
